FMN biosynthesis in Rodentolepis nana

Class: Cofactor biosynthesis. Proteins placed by automatic annotation (unreviewed entries).

Other members. Genes: HNAJ_LOCUS12063 (A0A0R3TW50)
